AGORA2 Erwinia psidii IBSBF 435: Glycolysis/gluconeogenesis
Organism: Erwinia psidii IBSBF 435
33 reactions and 41 genes.

reaction | equation | compartment | EC | gene rule | PMID
6PHBG: 6-phospho-beta-glucosidase | Water + Salicin 6-phosphate -> 2-(Hydroxymethyl)phenol + D-Glucose 6-phosphate | cytosol | 3.2.1.86 | Erwinia_psidii_IBSBF_435__.RAST.CDS.2632 or Erwinia_psidii_IBSBF_435__.RAST.CDS.1523 or Erwinia_psidii_IBSBF_435__.RAST.CDS.247 or Erwinia_psidii_IBSBF_435__.RAST.CDS.3742 | -
G6PI: alpha-D-Glucose 6-phosphate ketol-isomerase | D-Glucose 6-phosphate <-> beta-D-glucose 6-phosphate | cytosol | 5.3.1.9 | Erwinia_psidii_IBSBF_435__.RAST.CDS.2591 or Erwinia_psidii_IBSBF_435__.RAST.CDS.3744 | -
G6PI3: beta-D-Glucose 6-phosphate ketol-isomerase | beta-D-glucose 6-phosphate <-> D-Fructose 6-phosphate | cytosol | 5.3.1.9 | Erwinia_psidii_IBSBF_435__.RAST.CDS.3744 or Erwinia_psidii_IBSBF_435__.RAST.CDS.2591 | -
PFK: Phosphofructokinase | ATP + D-Fructose 6-phosphate -> ADP + D-Fructose 1,6-bisphosphate + proton | cytosol | 2.7.1.11 | Erwinia_psidii_IBSBF_435__.RAST.CDS.1218 | -
FBA: Fructose-Bisphosphate Aldolase | D-Fructose 1,6-bisphosphate <-> Dihydroxyacetone phosphate + Glyceraldehyde 3-phosphate | cytosol | 4.1.2.13 | Erwinia_psidii_IBSBF_435__.RAST.CDS.1551 | -
TPI: Triose-Phosphate Isomerase | Dihydroxyacetone phosphate <-> Glyceraldehyde 3-phosphate | cytosol | 5.3.1.1 | Erwinia_psidii_IBSBF_435__.RAST.CDS.1206 | -
GAPD: Glyceraldehyde-3-Phosphate Dehydrogenase | Glyceraldehyde 3-phosphate + Nicotinamide adenine dinucleotide + hydrogenphosphate <-> 3-Phospho-D-glyceroyl phosphate + proton + Nicotinamide adenine dinucleotide - reduced | cytosol | 1.2.1.12, 1.2.1.59 | Erwinia_psidii_IBSBF_435__.RAST.CDS.3615 | -
ACYP: Acylphosphatase | 3-Phospho-D-glyceroyl phosphate + Water -> 3-Phospho-D-glycerate + proton + hydrogenphosphate | cytosol | 3.6.1.7 | Erwinia_psidii_IBSBF_435__.RAST.CDS.4207 | -
PGK: Phosphoglycerate Kinase | 3-Phospho-D-glycerate + ATP <-> 3-Phospho-D-glyceroyl phosphate + ADP | cytosol | 2.7.2.3 | Erwinia_psidii_IBSBF_435__.RAST.CDS.1552 | -
PGM: Phosphoglycerate Mutase | D-Glycerate 2-phosphate <-> 3-Phospho-D-glycerate | cytosol | 5.4.2.1, 5.4.2.11, 5.4.2.12 | Erwinia_psidii_IBSBF_435__.RAST.CDS.2430 or Erwinia_psidii_IBSBF_435__.RAST.CDS.833 | -
FBP: Fructose-Bisphosphatase | D-Fructose 1,6-bisphosphate + Water -> D-Fructose 6-phosphate + hydrogenphosphate | cytosol | 3.1.3.11 | Erwinia_psidii_IBSBF_435__.RAST.CDS.1201 or Erwinia_psidii_IBSBF_435__.RAST.CDS.4625 | -
PGI: Glucose-6-Phosphate Isomerase | D-Glucose 6-phosphate <-> D-Fructose 6-phosphate | cytosol | 5.3.1.9 | Erwinia_psidii_IBSBF_435__.RAST.CDS.3744 or Erwinia_psidii_IBSBF_435__.RAST.CDS.2591 | -
PGMT: Phosphoglucomutase | D-Glucose 1-phosphate <-> D-Glucose 6-phosphate | cytosol | 5.4.2.2, 5.4.2.5, 5.4.2.8 | Erwinia_psidii_IBSBF_435__.RAST.CDS.884 | -
6PHBG2: Salicin 6 phosphate glucohydrolase | Water + Salicin 6-phosphate -> 2-(Hydroxymethyl)phenol + beta-D-glucose 6-phosphate | cytosol | 3.2.1.86 | Erwinia_psidii_IBSBF_435__.RAST.CDS.247 or Erwinia_psidii_IBSBF_435__.RAST.CDS.3742 or Erwinia_psidii_IBSBF_435__.RAST.CDS.1523 or Erwinia_psidii_IBSBF_435__.RAST.CDS.2632 | -
AB6PGH: Arbutin 6-phosphate glucohydrolase | Arbutin 6-phosphate + Water -> D-Glucose 6-phosphate + Hydroquinone | cytosol | 3.2.1.86 | Erwinia_psidii_IBSBF_435__.RAST.CDS.247 or Erwinia_psidii_IBSBF_435__.RAST.CDS.3742 or Erwinia_psidii_IBSBF_435__.RAST.CDS.1523 or Erwinia_psidii_IBSBF_435__.RAST.CDS.2632 | -
AB6PGH2: Arbutin 6-phosphate glucohydrolase | Arbutin 6-phosphate + Water -> beta-D-glucose 6-phosphate + Hydroquinone | cytosol | 3.2.1.86 | Erwinia_psidii_IBSBF_435__.RAST.CDS.1523 or Erwinia_psidii_IBSBF_435__.RAST.CDS.3742 or Erwinia_psidii_IBSBF_435__.RAST.CDS.247 or Erwinia_psidii_IBSBF_435__.RAST.CDS.2632 | -
ALCD2x: alcohol dehydrogenase (ethanol) | Ethanol + Nicotinamide adenine dinucleotide <-> Acetaldehyde + proton + Nicotinamide adenine dinucleotide - reduced | cytosol | 1.1.1.1, 1.1.1.71 | Erwinia_psidii_IBSBF_435__.RAST.CDS.3956 or Erwinia_psidii_IBSBF_435__.RAST.CDS.3479 or Erwinia_psidii_IBSBF_435__.RAST.CDS.3765 or Erwinia_psidii_IBSBF_435__.RAST.CDS.961 or Erwinia_psidii_IBSBF_435__.RAST.CDS.3636 or Erwinia_psidii_IBSBF_435__.RAST.CDS.2564 | -
ALDD2x: Aldehyde Dehydrogenase (Acetaldehyde, NAD) | Acetaldehyde + Water + Nicotinamide adenine dinucleotide -> Acetate + 2 proton + Nicotinamide adenine dinucleotide - reduced | cytosol | 1.2.1.3, 1.2.1.5 | Erwinia_psidii_IBSBF_435__.RAST.CDS.3106 or Erwinia_psidii_IBSBF_435__.RAST.CDS.3105 or Erwinia_psidii_IBSBF_435__.RAST.CDS.3107 or Erwinia_psidii_IBSBF_435__.RAST.CDS.816 or Erwinia_psidii_IBSBF_435__.RAST.CDS.680 or Erwinia_psidii_IBSBF_435__.RAST.CDS.3104 | -
ACS: Acetyl Coenzyme A Synthetase | Acetate + ATP + Coenzyme A -> Acetyl-CoA + AMP + Diphosphate | cytosol | 6.2.1.1 | Erwinia_psidii_IBSBF_435__.RAST.CDS.2009 | -
PDHbr: pyruvate dehydrogenase (dihydrolipoamide) reversible | S-Acetyldihydrolipoamide + Coenzyme A <-> Acetyl-CoA + dihydrolipoamide | cytosol | 2.3.1.12 | Erwinia_psidii_IBSBF_435__.RAST.CDS.2327 | -
PDHc: pyruvate dehydrogenase (dihydrolipoamide dehydrogenase) | dihydrolipoamide + Nicotinamide adenine dinucleotide -> proton + lipoamide + Nicotinamide adenine dinucleotide - reduced | cytosol | 1.8.1.4 | Erwinia_psidii_IBSBF_435__.RAST.CDS.2326 or Erwinia_psidii_IBSBF_435__.RAST.CDS.2326 | -
BGLA1: 6-phospho-beta-glucosidase | 6-Phospho-beta-D-glucosyl-(1,4)-D-glucose + Water -> D-Glucose 6-phosphate + D-glucose | cytosol | 3.2.1.86 | Erwinia_psidii_IBSBF_435__.RAST.CDS.247 or Erwinia_psidii_IBSBF_435__.RAST.CDS.3742 or Erwinia_psidii_IBSBF_435__.RAST.CDS.1523 or Erwinia_psidii_IBSBF_435__.RAST.CDS.2632 | -
GALM1r: aldose 1-epimerase (glucose), reversible | beta D-glucose <-> D-glucose | cytosol | 5.1.3.3 | Erwinia_psidii_IBSBF_435__.RAST.CDS.832 | -
HEX1: Hexokinase (D-Glucose:ATP) | ATP + D-glucose -> ADP + D-Glucose 6-phosphate + proton | cytosol | 2.7.1.1, 2.7.1.2 | Erwinia_psidii_IBSBF_435__.RAST.CDS.380 | -
ENO: Enolase | D-Glycerate 2-phosphate <-> Water + Phosphoenolpyruvate | cytosol | 4.2.1.11 | Erwinia_psidii_IBSBF_435__.RAST.CDS.579 | -
PYK: Pyruvate Kinase | ADP + proton + Phosphoenolpyruvate -> ATP + Pyruvate | cytosol | 2.7.1.40 | Erwinia_psidii_IBSBF_435__.RAST.CDS.2856 or Erwinia_psidii_IBSBF_435__.RAST.CDS.3026 | -
PPS: phosphoenolpyruvate synthase | ATP + Water + Pyruvate -> AMP + 2 proton + Phosphoenolpyruvate + hydrogenphosphate | cytosol | 2.7.9.2 | Erwinia_psidii_IBSBF_435__.RAST.CDS.2873 | -
FRUK: fructose-1-phosphate kinase | ATP + D-Fructose 1-phosphate -> ADP + D-Fructose 1,6-bisphosphate + proton | cytosol | 2.7.1.56 | Erwinia_psidii_IBSBF_435__.RAST.CDS.136 and unknown gene | -
G1PPi: Glucose-1-phosphatase, irreversible | D-Glucose 1-phosphate + Water -> D-glucose + hydrogenphosphate | cytosol | - | Erwinia_psidii_IBSBF_435__.RAST.CDS.4196 | -
GLGC: glucose-1-phosphate adenylyltransferase | ATP + D-Glucose 1-phosphate + proton -> ADP alpha-D-glucoside(2-) + Diphosphate | cytosol | 2.7.7.27 | unknown gene and Erwinia_psidii_IBSBF_435__.RAST.CDS.4836 | -
HEXb: ATPD-glucose 6-phosphotransferase | ATP + beta D-glucose -> ADP + beta-D-glucose 6-phosphate + proton | cytosol | 2.7.1.1 | Erwinia_psidii_IBSBF_435__.RAST.CDS.380 | -
PFK_2: Phosphofructokinase | ATP + D-Tagatose 6-phosphate -> ADP + proton + D-Tagatose 1,6-biphosphate | cytosol | 2.7.1.11 | (Erwinia_psidii_IBSBF_435__.RAST.CDS.136 and unknown gene) or Erwinia_psidii_IBSBF_435__.RAST.CDS.1218 | -
r0392: D-Glyceraldehyde:NAD+ Oxidoreductase Ec:1.2.1.3 | D-Glyceraldehyde + Water + Nicotinamide adenine dinucleotide <-> D-glycerate + 2 proton + Nicotinamide adenine dinucleotide - reduced | cytosol | 1.2.1.3 | Erwinia_psidii_IBSBF_435__.RAST.CDS.3104 or Erwinia_psidii_IBSBF_435__.RAST.CDS.3107 or Erwinia_psidii_IBSBF_435__.RAST.CDS.680 or Erwinia_psidii_IBSBF_435__.RAST.CDS.816 or Erwinia_psidii_IBSBF_435__.RAST.CDS.3106 or Erwinia_psidii_IBSBF_435__.RAST.CDS.3105 | -